Nicotinate and nicotinamide metabolism in unclassified Roseburia (metagenomic species pangenome msp_0539)
Subsystem of Gut microbiome atlas model msp_0539, a genome-scale metabolic model of unclassified Roseburia (metagenomic species pangenome msp_0539). It holds 17 reactions.
The model file names no subsystems; reactions are grouped by the subsystem or pathway that their identifiers have in BiGG, VMH, KEGG or MetaCyc, so a group may be only a fragment of its pathway.

1. NAD+ phosphohydrolase (rxn00076), EC 3.6.1.22, 3.6.1.9
   H2O + NAD => AMP + Nicotinamide ribonucleotide  (cytosol)

2. ATP:nicotinamide-nucleotide adenylyltransferase (rxn00105), EC 2.7.7.1, 2.7.7.18
   ATP + Nicotinamide ribonucleotide <=> NAD + PPi  (cytosol)

3. Nicotinamide-D-ribonucleotide amidohydrolase (rxn01669), EC 3.5.1.42
   H2O + Nicotinamide ribonucleotide => NH3 + Nicotinate ribonucleotide  (cytosol)

4. Nicotinate D-ribonucleotide:pyrophosphate phosphoribosyltransferase (rxn01265), EC 2.4.2.11
   PPi + Nicotinate ribonucleotide <=> H+ + PRPP + Niacin  (cytosol)

5. Nicotinate-nucleotide:pyrophosphate phosphoribosyltransferase (rxn02402), EC 2.4.2.19
   CO2 + PPi + Nicotinate ribonucleotide <=> 2 H+ + PRPP + Quinolinate  (cytosol)

6. Nicotinate D-ribonucleoside:orthophosphate ribosyltransferase (rxn01647), EC 2.4.2.1
   Phosphate + Nicotinate D-ribonucleoside <=> Niacin + Ribose 1-phosphate  (cytosol)

7. N-Ribosylnicotinamide:orthophosphate ribosyltransferase (rxn01646), EC 2.4.2.1
   Phosphate + N-Ribosylnicotinamide <=> Nicotinamide + Ribose 1-phosphate  (cytosol)

8. Nicotinamide amidohydrolase (rxn00938), EC 3.5.1.19
   H2O + Nicotinamide => NH3 + Niacin  (cytosol)

9. ATP:nicotinamide-nucleotide adenylyltransferase (rxn02155), EC 2.7.7.1, 2.7.7.18
   ATP + Nicotinate ribonucleotide <=> PPi + Deamido-NAD  (cytosol)

10. Deamido-NAD+:L-glutamine amido-ligase (AMP-forming) (rxn00190), EC 6.3.5.1
   H2O + ATP + L-Glutamine + Deamido-NAD => NAD + PPi + AMP + L-Glutamate  (cytosol)

11. Deamino-NAD+ nucleotidohydrolase (rxn02154), EC 3.6.1.9, 3.6.1.22
   H2O + Deamido-NAD => AMP + Nicotinate ribonucleotide  (cytosol)

12. Nicotinate D-ribonucleotide phosphohydrolase (rxn02400), EC 3.1.3.5
   H2O + Nicotinate ribonucleotide => Phosphate + H+ + Nicotinate D-ribonucleoside  (cytosol)

13. Nicotinamide ribonucleotide phosphohydrolase (rxn01670), EC 3.1.3.5
   H2O + Nicotinamide ribonucleotide => Phosphate + H+ + N-Ribosylnicotinamide  (cytosol)

14. ATP:NAD+ 2'-phosphotransferase (rxn00077), EC 2.7.1.23
   ATP + NAD => NADP + ADP  (cytosol)

15. L-aspartate oxidase (rxn00338), EC 1.4.3.16
   O2 + L-Aspartate => H2O2 + H+ + Iminoaspartate  (cytosol)

16. quinolinate synthase (rxn02988), EC 2.5.1.72
   Glycerone-phosphate + Iminoaspartate => 2 H2O + Phosphate + H+ + Quinolinate  (cytosol)

17. 2,3-Dimethylmalate hydro-lyase (rxn02202), EC 4.2.1.85
   2,3-Dimethylmalate <=> H2O + Dimethylmaleic acid  (cytosol)